Pantothenate and CoA biosynthesis - Stutzerimonas degradans
KEGG pathway sdeg00770
Organism: Stutzerimonas degradans (Prokaryotes > Bacteria > other Gammaproteobacteria > Stutzerimonas)
Genes are placed on KEGG's reference pathway by orthology. The organism may not use every step.
Class: Metabolism > Metabolism of cofactors and vitamins

Pantothenate biosynthesis, valine/L-aspartate => pantothenate (module M00119, complete in this genome):
1. L-Valine <=> 3-Methyl-2-oxobutanoic acid. L-Valine + 2-Oxoglutarate <=> 3-Methyl-2-oxobutanoic acid + L-Glutamate (R01214, EC 2.6.1.42). Catalysed by branched-chain amino acid aminotransferase: GOM96_08625.
2. 3-Methyl-2-oxobutanoic acid => 2-Dehydropantoate. 5,10-Methylenetetrahydrofolate + 3-Methyl-2-oxobutanoic acid + H2O <=> Tetrahydrofolate + 2-Dehydropantoate (R01226, EC 2.1.2.11). Catalysed by 3-methyl-2-oxobutanoate hydroxymethyltransferase: panB (GOM96_06965).
3. 2-Dehydropantoate <=> (R)-Pantoate. (R)-Pantoate + NADP+ <=> 2-Dehydropantoate + NADPH + H+ (R02472, EC 1.1.1.169). Catalysed by 2-dehydropantoate 2-reductase: GOM96_06410, GOM96_03555.
4. New starting compound: L-Aspartate => beta-Alanine. L-Aspartate <=> beta-Alanine + CO2 (R00489, EC 4.1.1.11). Catalysed by aspartate 1-decarboxylase: GOM96_06975.
5. (R)-Pantoate + beta-Alanine => Pantothenate. ATP + (R)-Pantoate + beta-Alanine <=> AMP + Diphosphate + Pantothenate (R02473, EC 6.3.2.1). Catalysed by pantoate--beta-alanine ligase: GOM96_06970.

Coenzyme A biosynthesis, pantothenate => CoA (module M00120, complete in this genome):
1. Pantothenate => D-4'-Phosphopantothenate. ATP + Pantothenate <=> ADP + D-4'-Phosphopantothenate (R03018, EC 2.7.1.33). Catalysed by type III pantothenate kinase: GOM96_13070.
2. D-4'-Phosphopantothenate => (R)-4'-Phosphopantothenoyl-L-cysteine. CTP + D-4'-Phosphopantothenate + L-Cysteine <=> CMP + Diphosphate + (R)-4'-Phosphopantothenoyl-L-cysteine (R04231, EC 6.3.2.5). Catalysed by phosphopantothenoylcysteine decarboxylase / phosphopantothenate---cysteine ligase: coaBC (GOM96_12340).
3. (R)-4'-Phosphopantothenoyl-L-cysteine => Pantetheine 4'-phosphate. (R)-4'-Phosphopantothenoyl-L-cysteine <=> Pantetheine 4'-phosphate + CO2 (R03269, EC 4.1.1.36). Catalysed by phosphopantothenoylcysteine decarboxylase / phosphopantothenate---cysteine ligase: coaBC.
4. Pantetheine 4'-phosphate <=> Dephospho-CoA. ATP + Pantetheine 4'-phosphate <=> Diphosphate + Dephospho-CoA (R03035, EC 2.7.7.3). Catalysed by pantetheine-phosphate adenylyltransferase: coaD (GOM96_11720).
5. Dephospho-CoA => CoA. ATP + Dephospho-CoA <=> ADP + CoA (R00130, EC 2.7.1.24). Catalysed by dephospho-CoA kinase: GOM96_14665.

Further reactions:
Pantetheine 4'-phosphate <=> Dephospho-CoA. Dephospho-CoA + H2O <=> Pantetheine 4'-phosphate + AMP (R03036, EC 3.6.1.9). Catalysed by nucleoside triphosphate diphosphatase: mazG (GOM96_05315).
Acyl-carrier protein => Pantetheine 4'-phosphate + Apo-[acyl-carrier protein]. Acyl-carrier protein + H2O <=> Pantetheine 4'-phosphate + Apo-[acyl-carrier protein] (R01623, EC 3.1.4.14). Catalysed by acyl carrier protein phosphodiesterase: GOM96_15040.
Pyruvate => (S)-2-Acetolactate. (S)-2-Acetolactate + CO2 <=> 2 Pyruvate (R00226, EC 2.2.1.6). Catalysed by acetolactate synthase I/II/III large subunit: GOM96_06785, GOM96_04180; acetolactate synthase I/III small subunit: ilvN (GOM96_06780).
(S)-2-Acetolactate => (R)-2,3-Dihydroxy-3-methylbutanoate. (R)-2,3-Dihydroxy-3-methylbutanoate + NADP+ <=> (S)-2-Acetolactate + NADPH + H+ (R04439, EC 1.1.1.86). Catalysed by ketol-acid reductoisomerase: ilvC (GOM96_06775).
(R)-2,3-Dihydroxy-3-methylbutanoate => 3-Methyl-2-oxobutanoic acid. (R)-2,3-Dihydroxy-3-methylbutanoate <=> 3-Methyl-2-oxobutanoic acid + H2O (R04441, EC 4.2.1.9). Catalysed by dihydroxy-acid dehydratase: ilvD (GOM96_11665).
Pantetheine => Pantetheine 4'-phosphate. ATP + Pantetheine <=> ADP + Pantetheine 4'-phosphate (R02971, EC 2.7.1.33). Catalysed by type III pantothenate kinase: GOM96_13070.
N-((R)-Pantothenoyl)-L-cysteine => (R)-4'-Phosphopantothenoyl-L-cysteine. ATP + N-((R)-Pantothenoyl)-L-cysteine <=> ADP + (R)-4'-Phosphopantothenoyl-L-cysteine (R04391, EC 2.7.1.33). Catalysed by type III pantothenate kinase: GOM96_13070.

Modules complete in this genome:
Valine/isoleucine biosynthesis, pyruvate => valine / 2-oxobutanoate => isoleucine (M00019)
Pantothenate biosynthesis, valine/L-aspartate => pantothenate (M00119)
Coenzyme A biosynthesis, pantothenate => CoA (M00120)
